Siroheme biosynthesis in Brucella microti CCM 4915

Class: Porphyrin-containing compound metabolism. Proteins placed by automatic annotation (unreviewed entries).

Sub-pathway: sirohydrochlorin from precorrin-2
Step 1 of 1: precorrin-2 dehydrogenase (EC 1.3.1.76). Genes: cysG (BMI_I182, C7LFN5)
  precorrin-2 + NAD(+) = sirohydrochlorin + NADH + 2 H(+) [RHEA:15613]

Not placed at a step:
Other members. Genes: cobA (BMI_I1310, C7LCP4)
